Organism: Gallus gallus

Receptors in cell-cell communication lists:
CD5: listed by ConnectomeDB2025; inferred from the human pair; PMID 27096320
IL6R: listed by ConnectomeDB2025; inferred from the human pair; PMID 12829785, 14557255, 3136546
IL6ST: listed by ConnectomeDB2025; inferred from the human pair; PMID 9694899

Ligand: IL6
Protein name: Interleukin-6